GMP biosynthesis in Tropilaelaps mercedesae

Class: Purine metabolism. Proteins placed by automatic annotation (unreviewed entries).

Other members. Genes: BIW11_09870 (A0A1V9XIN2)
